MapMan bin: Coenzyme metabolism > molybdenum cofactor biosynthesis > modification
Species: Brachypodium distachyon
Database: MapMan bin assignment (PLAZA 5.0)
Identifier: 7.1.4
Parent bin: Coenzyme metabolism > molybdenum cofactor biosynthesis
Child terms with annotated genes: Coenzyme metabolism > molybdenum cofactor biosynthesis > modification > molybdopterin sulfurase (ABA3) (1)

Coenzyme metabolism > molybdenum cofactor biosynthesis > modification > molybdopterin sulfurase (ABA3) (1):
LOC100833860
